Organism: Melittangium boletus DSM 14713, genome GCF_002305855.1 (Myxococcota); 11 of 12 orthologous groups of one pathway present.

- ModA, ABC-type molybdate transport system, periplasmic component (COG0725): MEBOL_RS00265 (WP_095975536.1, 276 aa)
- ModB, ABC-type molybdate transport system, permease component (COG4149): MEBOL_RS00270 (WP_095975537.1, 226 aa)
- MoaA, GTP 3',8-cyclase MoaA (COG2896; EC 4.1.99.22): MEBOL_RS31135 (WP_095980846.1, 331 aa)
- MoaC, Molybdenum cofactor biosynthesis enzyme MoaC (COG0315; EC 4.6.1.17): MEBOL_RS04620 (WP_095976270.1, 148 aa)
- MoaE, Molybdopterin synthase catalytic subunit MoaE (COG0314; EC 2.8.1.12): MEBOL_RS43550 (WP_095976131.1, 222 aa)
- MoaD, Molybdopterin synthase sulfur carrier subunit MoaD (COG1977; EC 2.8.1.12): MEBOL_RS32360 (WP_095981055.1, 90 aa), MEBOL_RS43550 (WP_095976131.1, 222 aa)
- MobA, Molybdopterin-guanine dinucleotide biosynthesis protein A (COG0746; EC 2.7.7.77): MEBOL_RS15895 (WP_095978234.1, 211 aa)
- MobB, Molybdopterin-guanine dinucleotide biosynthesis adapter protein (COG1763): MEBOL_RS15905 (WP_095978236.1, 171 aa)
- ThiF, Molybdopterin biosynthesis adenylyltransferase (COG0476; EC 2.7.7.80): MEBOL_RS03580 (WP_095976084.1, 386 aa), MEBOL_RS25500 (WP_095979899.1, 192 aa), MEBOL_RS29890 (WP_095980628.1, 557 aa), MEBOL_RS32350 (WP_245919015.1, 243 aa), MEBOL_RS32365 (WP_179956331.1, 203 aa)
- MoeA, Molybdopterin Mo-transferase (COG0303; EC 2.10.1.1): MEBOL_RS15900 (WP_095978235.1, 414 aa), MEBOL_RS31270 (WP_095980870.1, 408 aa)
- MoaB, Molybdopterin adenylyltransferase MoaB/MogA (COG0521; EC 2.7.7.75): MEBOL_RS01875 (WP_245919984.1, 155 aa)
Not found in this genome: ModC (COG4148)

Pathway or system: Molybdopterin biosynthesis.
